UDP-N-acetyl-alpha-D-glucosamine biosynthesis in Mycobacterium decipiens

Class: Nucleotide-sugar biosynthesis. Proteins placed by automatic annotation (unreviewed entries).

Sub-pathway: UDP-N-acetyl-alpha-D-glucosamine from N-acetyl-alpha-D-glucosamine 1-phosphate
Step 1 of 1: UDP-N-acetylglucosamine diphosphorylase (EC 2.7.7.23); glucosamine-1-phosphate N-acetyltransferase (EC 2.3.1.157). Genes: glmU (B8W66_11170, A0A1X2LVB8)
  N-acetyl-alpha-D-glucosamine 1-phosphate + UTP + H(+) = UDP-N-acetyl-alpha-D-glucosamine + diphosphate [RHEA:13509]
  alpha-D-glucosamine 1-phosphate + acetyl-CoA = N-acetyl-alpha-D-glucosamine 1-phosphate + CoA + H(+) [RHEA:13725]
